Iron-sulfur cluster biosynthesis in Pseudidiomarina insulisalsae

Class: Cofactor biosynthesis. Proteins placed by automatic annotation (unreviewed entries).

Member: cysteine desulfurase (EC 2.8.1.7). Genes: iscS (CWI71_03770, A0A432YNJ1)
  (sulfur carrier)-H + L-cysteine = (sulfur carrier)-SH + L-alanine [RHEA:43892]
